Organism: Arabidopsis thaliana
Source: MapMan bin assignment (MapMan store resource 532)

Genes assigned to this bin (1):
- AT5G57950 (26S proteasome regulatory subunit)

MapMan bin: Protein homeostasis > ubiquitin-proteasome system > 26S proteasome > 19S regulatory particle > assembly > chaperone (NAS2)
Identifier: 19.2.5.2.3.1
Parent bin: Protein homeostasis > ubiquitin-proteasome system > 26S proteasome > 19S regulatory particle > assembly
